Organism: Streptomyces boncukensis. Proteins placed by automatic annotation (unreviewed entries).

Other members. Genes: G5C65_07410 (A0A6G4WUN9)

Pathway: glycosylphosphatidylinositol-anchor biosynthesis (glycolipid biosynthesis) in Streptomyces boncukensis.
